Folate biosynthesis - Streptococcus pluranimalium
KEGG pathway splr00790
Organism: Streptococcus pluranimalium (Prokaryotes > Bacteria > Bacilli > Streptococcus)
Genes are placed on KEGG's reference pathway by orthology. The organism may not use every step.
Class: Metabolism > Metabolism of cofactors and vitamins

Tetrahydrofolate biosynthesis, GTP => THF (module M00126, partly present)
1) GTP => Formamidopyrimidine nucleoside triphosphate. GTP + H2O <=> Formamidopyrimidine nucleoside triphosphate (R00428, EC 3.5.4.16). Catalysed by GTP cyclohydrolase IA: folE (C0J00_04310).
2) Formamidopyrimidine nucleoside triphosphate => 2,5-Diaminopyrimidine nucleoside triphosphate. Formamidopyrimidine nucleoside triphosphate + H2O <=> 2,5-Diaminopyrimidine nucleoside triphosphate + Formate (R05046, EC 3.5.4.16). Catalysed by GTP cyclohydrolase IA: folE.
3) 2,5-Diaminopyrimidine nucleoside triphosphate <=> 2,5-Diamino-6-(5'-triphosphoryl-3',4'-trihydroxy-2'-oxopentyl)-amino-4-oxopyrimidine (R05048, EC 3.5.4.16). Catalysed by GTP cyclohydrolase IA: folE.
4) 2,5-Diamino-6-(5'-triphosphoryl-3',4'-trihydroxy-2'-oxopentyl)-amino-4-oxopyrimidine => 7,8-Dihydroneopterin 3'-triphosphate. 7,8-Dihydroneopterin 3'-triphosphate + H2O <=> 2,5-Diamino-6-(5'-triphosphoryl-3',4'-trihydroxy-2'-oxopentyl)-amino-4-oxopyrimidine (R04639, EC 3.5.4.16). Catalysed by GTP cyclohydrolase IA: folE.
5) 7,8-Dihydroneopterin 3'-triphosphate => Dihydroneopterin phosphate. Reaction R04638. No gene is listed for this step.
6) Dihydroneopterin phosphate => 7,8-Dihydroneopterin. Reaction R04621. No gene is listed for this step.
7) 7,8-Dihydroneopterin => 6-(Hydroxymethyl)-7,8-dihydropterin. 7,8-Dihydroneopterin <=> Glycolaldehyde + 6-(Hydroxymethyl)-7,8-dihydropterin (R03504, EC 4.1.2.25). Catalysed by 7,8-dihydroneopterin aldolase/epimerase/oxygenase: folB (C0J00_04320).
8) 6-(Hydroxymethyl)-7,8-dihydropterin => 6-Hydroxymethyl-7,8-dihydropterin diphosphate. ATP + 6-(Hydroxymethyl)-7,8-dihydropterin <=> AMP + 6-Hydroxymethyl-7,8-dihydropterin diphosphate (R03503, EC 2.7.6.3). Catalysed by 2-amino-4-hydroxy-6-hydroxymethyldihydropteridine diphosphokinase: folK (C0J00_04325).
9) From the product of step 7: 6-(Hydroxymethyl)-7,8-dihydropterin => Dihydropteroate. 6-(Hydroxymethyl)-7,8-dihydropterin + 4-Aminobenzoate <=> Dihydropteroate + H2O (R03066, EC 2.5.1.15). Catalysed by dihydropteroate synthase: folP (C0J00_04315).
10) From the product of step 8: 6-Hydroxymethyl-7,8-dihydropterin diphosphate => Dihydropteroate. 6-Hydroxymethyl-7,8-dihydropterin diphosphate + 4-Aminobenzoate <=> Diphosphate + Dihydropteroate (R03067, EC 2.5.1.15). Catalysed by dihydropteroate synthase: folP.
11) Dihydropteroate => Dihydrofolate. ATP + Dihydropteroate + L-Glutamate <=> ADP + Orthophosphate + Dihydrofolate (R02237, EC 6.3.2.12, 6.3.2.17). Catalysed by dihydrofolate synthase / folylpolyglutamate synthase: C0J00_04305.
12) Dihydrofolate <=> Tetrahydrofolate. Tetrahydrofolate + NAD+ <=> Dihydrofolate + NADH + H+ (R00936, EC 1.5.1.3). Catalysed by dihydrofolate reductase: C0J00_03810. Alternatively: Tetrahydrofolate + NADP+ <=> Dihydrofolate + NADPH + H+ (R00939, EC 1.5.1.3). Catalysed by dihydrofolate reductase: C0J00_03810.

Further reactions
- 7,8-Dihydroneopterin => 7,8-Dihydroxanthopterin. 7,8-Dihydroneopterin + Oxygen <=> 7,8-Dihydroxanthopterin + Formate + Glycolaldehyde (R11037, EC 1.13.11.81). Catalysed by 7,8-dihydroneopterin aldolase/epimerase/oxygenase: folB.
- 7,8-Dihydroneopterin <=> 7,8-Dihydromonapterin (R11073, EC 5.1.99.8). Catalysed by 7,8-dihydroneopterin aldolase/epimerase/oxygenase: folB.
- Dihydrofolate <=> Folate. Dihydrofolate + NAD+ <=> Folate + NADH + H+ (R02235, EC 1.5.1.3). Catalysed by dihydrofolate reductase: C0J00_03810.
- Folate => Tetrahydrofolate. Tetrahydrofolate + 2 NAD+ <=> Folate + 2 NADH + 2 H+ (R00937, EC 1.5.1.3). Catalysed by dihydrofolate reductase: C0J00_03810.
- Tetrahydrofolate <=> THF-L-glutamate. ATP + Tetrahydrofolate + L-Glutamate <=> ADP + Orthophosphate + THF-L-glutamate (R00942, EC 6.3.2.17). Catalysed by dihydrofolate synthase / folylpolyglutamate synthase: C0J00_04305.
- Folate => Tetrahydrofolate. Tetrahydrofolate + 2 NADP+ <=> Folate + 2 NADPH + 2 H+ (R00940, EC 1.5.1.3). Catalysed by dihydrofolate reductase: C0J00_03810.
- Dihydrofolate <=> Folate. Dihydrofolate + NADP+ <=> Folate + NADPH + H+ (R02236, EC 1.5.1.3). Catalysed by dihydrofolate reductase: C0J00_03810.
- 7,8-Dihydrobiopterin => Tetrahydrobiopterin. Tetrahydrobiopterin + NADP+ <=> 7,8-Dihydrobiopterin + NADPH + H+ (R11765, EC 1.5.1.3). Catalysed by dihydrofolate reductase: C0J00_03810.
- THF-polyglutamate <=> THF-polyglutamate. ATP + THF-polyglutamate(n) + L-Glutamate <=> ADP + Orthophosphate + THF-polyglutamate(n+1) (R04241, EC 6.3.2.17). Catalysed by dihydrofolate synthase / folylpolyglutamate synthase: C0J00_04305.
